A KEGG organism pathway
Organism: Mesorhizobium loti NZP2037 (Prokaryotes > Bacteria > Alphaproteobacteria > Mesorhizobium)
The steps and any description are KEGG's general ones. This genome's genes are matched to them by orthology.

Genes:
  A9174_21665: transcription-repair coupling factor [K03723; EC 5.6.2.4]
  A9174_21975: excinuclease ABC subunit A [K03701]
  A9174_11695: excinuclease ABC subunit B [K03702]
  A9174_26825: excinuclease ABC subunit C [K03703]
  A9174_12715: hypothetical protein [K03657; EC 5.6.2.4]
  A9174_18615: ATP-dependent DNA helicase [K03657; EC 5.6.2.4]
  A9174_26675: ATP-dependent DNA helicase [K03657; EC 5.6.2.4]
  A9174_08865: DNA polymerase I [K02335; EC 2.7.7.7]
  A9174_18485: DNA ligase (NAD(+)) LigA [K01972; EC 6.5.1.2]

This pathway is Nucleotide excision repair - Mesorhizobium loti NZP2037.
KEGG pathway mln03420
Class: Genetic Information Processing > Replication and repair
